One subsystem of AGORA2 Sinobacterium caligoides DSM 100316, a genome-scale metabolic model of Sinobacterium caligoides DSM 100316, version 2.01: 22 reactions and 30 genes.

1. alcohol dehydrogenase (ethanol), EC 1.1.1.1, 1.1.1.71
   Ethanol + NAD+ <=> Acetaldehyde + H+ + NADH  (cytosol)
   Genes: Sinobacterium_caligoides_DSM_100316__.RAST.CDS.2987 or Sinobacterium_caligoides_DSM_100316__.RAST.CDS.2620 or Sinobacterium_caligoides_DSM_100316__.RAST.CDS.2867
   Rhea 25293; KEGG R00754; MetaNetX MNXR95725

2. Aldehyde Dehydrogenase (Acetaldehyde, NAD), EC 1.2.1.3, 1.2.1.5
   Acetaldehyde + H2O + NAD+ => Acetate + 2 H+ + NADH  (cytosol)
   Genes: Sinobacterium_caligoides_DSM_100316__.RAST.CDS.669 or Sinobacterium_caligoides_DSM_100316__.RAST.CDS.1653 or Sinobacterium_caligoides_DSM_100316__.RAST.CDS.1693 or Sinobacterium_caligoides_DSM_100316__.RAST.CDS.3429 or Sinobacterium_caligoides_DSM_100316__.RAST.CDS.203 or Sinobacterium_caligoides_DSM_100316__.RAST.CDS.1705
   Rhea 25297; KEGG R00710; MetaNetX MNXR95749

3. Acetyl Coenzyme A Synthetase, EC 6.2.1.1
   Acetate + ATP + CoA => Acetyl-CoA + AMP + Diphosphate  (cytosol)
   Genes: Sinobacterium_caligoides_DSM_100316__.RAST.CDS.463 or Sinobacterium_caligoides_DSM_100316__.RAST.CDS.3509
   Rhea 23179; KEGG R00235; MetaNetX MNXR95413

4. pyruvate dehydrogenase (dihydrolipoamide) reversible, EC 2.3.1.12
   S-Acetyldihydrolipoamide + CoA <=> Acetyl-CoA + dihydrolipoamide  (cytosol)
   Genes: Sinobacterium_caligoides_DSM_100316__.RAST.CDS.970
   MetaNetX MNXR55828

5. pyruvate dehydrogenase (dihydrolipoamide dehydrogenase), EC 1.8.1.4
   dihydrolipoamide + NAD+ => H+ + lipoamide + NADH  (cytosol)
   Genes: Sinobacterium_caligoides_DSM_100316__.RAST.CDS.255
   MetaNetX MNXR55548

6. Enolase, EC 4.2.1.11
   D-Glycerate 2-phosphate <=> H2O + Phosphoenolpyruvate  (cytosol)
   Genes: Sinobacterium_caligoides_DSM_100316__.RAST.CDS.1473
   Rhea 10167; KEGG R00658; MetaNetX MNXR97932

7. Pyruvate Kinase, EC 2.7.1.40
   ADP + H+ + Phosphoenolpyruvate => ATP + Pyruvate  (cytosol)
   Genes: Sinobacterium_caligoides_DSM_100316__.RAST.CDS.1901 or Sinobacterium_caligoides_DSM_100316__.RAST.CDS.4103
   Rhea 18160; KEGG R00200; MetaNetX MNXR103371

8. phosphoenolpyruvate synthase, EC 2.7.9.2
   ATP + H2O + Pyruvate => AMP + 2 H+ + Phosphoenolpyruvate + phosphate  (cytosol)
   Genes: Sinobacterium_caligoides_DSM_100316__.RAST.CDS.30
   MetaNetX MNXR4414

9. Fructose-Bisphosphate Aldolase, EC 4.1.2.13
   D-Fructose 1,6-bisphosphate <=> Dihydroxyacetone phosphate + Glyceraldehyde 3-phosphate  (cytosol)
   Genes: Sinobacterium_caligoides_DSM_100316__.RAST.CDS.3274
   Rhea 14732; KEGG R01068; MetaNetX MNXR99459

10. Triose-Phosphate Isomerase, EC 5.3.1.1
   Dihydroxyacetone phosphate <=> Glyceraldehyde 3-phosphate  (cytosol)
   Genes: Sinobacterium_caligoides_DSM_100316__.RAST.CDS.3518
   KEGG R01015; MetaNetX MNXR104918

11. Glyceraldehyde-3-Phosphate Dehydrogenase, EC 1.2.1.12, 1.2.1.59
   Glyceraldehyde 3-phosphate + NAD+ + phosphate <=> 3-Phospho-D-glyceroyl phosphate + H+ + NADH  (cytosol)
   Genes: Sinobacterium_caligoides_DSM_100316__.RAST.CDS.1902 or Sinobacterium_caligoides_DSM_100316__.RAST.CDS.1598
   Rhea 10303; KEGG R01061; MetaNetX MNXR100040

12. Acylphosphatase, EC 3.6.1.7
   3-Phospho-D-glyceroyl phosphate + H2O => 3-Phospho-D-glycerate + H+ + phosphate  (cytosol)
   Genes: Sinobacterium_caligoides_DSM_100316__.RAST.CDS.1340
   KEGG R01515; MetaNetX MNXR95410

13. Phosphoglycerate Kinase, EC 2.7.2.3
   3-Phospho-D-glycerate + ATP <=> 3-Phospho-D-glyceroyl phosphate + ADP  (cytosol)
   Genes: Sinobacterium_caligoides_DSM_100316__.RAST.CDS.3275
   Rhea 14804; KEGG R01512; MetaNetX MNXR102538

14. D-Glyceraldehyde-3-phosphate:NADP+ oxidoreductase(phosphorylating), EC 1.2.1.13, 1.2.1.59
   Glyceraldehyde 3-phosphate + NADP+ + phosphate <=> 3-Phospho-D-glyceroyl phosphate + H+ + NADPH  (cytosol)
   Genes: Sinobacterium_caligoides_DSM_100316__.RAST.CDS.3064
   MetaNetX MNXR50925

15. Phosphoglycerate Mutase, EC 5.4.2.1, 5.4.2.11, 5.4.2.12
   D-Glycerate 2-phosphate <=> 3-Phospho-D-glycerate  (cytosol)
   Genes: Sinobacterium_caligoides_DSM_100316__.RAST.CDS.3238
   Rhea 15904; KEGG R01518; MetaNetX MNXR102547

16. Fructose-Bisphosphatase, EC 3.1.3.11
   D-Fructose 1,6-bisphosphate + H2O => D-Fructose 6-phosphate + phosphate  (cytosol)
   Genes: Sinobacterium_caligoides_DSM_100316__.RAST.CDS.4179
   MetaNetX MNXR99465

17. beta-D-Glucose 6-phosphate ketol-isomerase, EC 5.3.1.9
   beta-D-glucose 6-phosphate <=> D-Fructose 6-phosphate  (cytosol)
   Genes: Sinobacterium_caligoides_DSM_100316__.RAST.CDS.1944 or Sinobacterium_caligoides_DSM_100316__.RAST.CDS.1908
   MetaNetX MNXR82946

18. Glucose-6-Phosphate Isomerase, EC 5.3.1.9
   D-Glucose 6-phosphate <=> D-Fructose 6-phosphate  (cytosol)
   Genes: Sinobacterium_caligoides_DSM_100316__.RAST.CDS.1908 or Sinobacterium_caligoides_DSM_100316__.RAST.CDS.1944
   MetaNetX MNXR102535

19. aldose 1-epimerase (glucose), reversible, EC 5.1.3.3
   beta D-glucose <=> D-glucose  (cytosol)
   Genes: Sinobacterium_caligoides_DSM_100316__.RAST.CDS.3603
   MetaNetX MNXR93728

20. Phosphoglucomutase, EC 5.4.2.2, 5.4.2.5, 5.4.2.8
   D-Glucose 1-phosphate <=> D-Glucose 6-phosphate  (cytosol)
   Genes: Sinobacterium_caligoides_DSM_100316__.RAST.CDS.3482
   KEGG R08639; MetaNetX MNXR102548

21. alpha-D-Glucose 6-phosphate ketol-isomerase, EC 5.3.1.9
   D-Glucose 6-phosphate <=> beta-D-glucose 6-phosphate  (cytosol)
   Genes: Sinobacterium_caligoides_DSM_100316__.RAST.CDS.1908 or Sinobacterium_caligoides_DSM_100316__.RAST.CDS.1944
   MetaNetX MNXR69084

22. D-Glyceraldehyde:NAD+ Oxidoreductase Ec:1.2.1.3
   D-Glyceraldehyde + H2O + NAD+ <=> D-glycerate + 2 H+ + NADH  (cytosol)
   Genes: Sinobacterium_caligoides_DSM_100316__.RAST.CDS.3429 or Sinobacterium_caligoides_DSM_100316__.RAST.CDS.203 or Sinobacterium_caligoides_DSM_100316__.RAST.CDS.1705 or Sinobacterium_caligoides_DSM_100316__.RAST.CDS.669 or Sinobacterium_caligoides_DSM_100316__.RAST.CDS.1653 or Sinobacterium_caligoides_DSM_100316__.RAST.CDS.1693
   MetaNetX MNXR2740

Subsystem: Glycolysis/gluconeogenesis